# RNA processing > organelle machinery > pre-mRNA splicing > plastidial RNA splicing > group-II intron splicing > CRS2-CAF splicing factor complexes > component CRS2

Organism: Chenopodium quinoa
Source: MapMan bin assignment (PLAZA 5.0)

Genes assigned to this bin (3):
- LOC110709940 (chloroplastic group IIB intron splicing facilitator CRS2-B, chloroplastic-like)
- LOC110720383 (chloroplastic group IIB intron splicing facilitator CRS2-B, chloroplastic-like)
- LOC110728224 (chloroplastic group IIB intron splicing facilitator CRS2-B, chloroplastic-like)

Identifier: 16.11.4.1.1.9.1
Parent bin: RNA processing > organelle machinery > pre-mRNA splicing > plastidial RNA splicing > group-II intron splicing > CRS2-CAF splicing factor complexes
